Organism: Rattus norvegicus (translated from human by orthology)

Regulation collected from pathway and interaction resources:
1. Binding partners, no direction known: A0A0G2JTE5 [HINT, IntAct; PMID 33961781, 32296183]; A6J0X7 [HINT, IntAct; PMID 33961781, 32296183]; A6JMJ5 [HINT, IntAct; PMID 26496610, 33961781, 32296183]

Target: Triml2
Identifier: F1M5Y6